Organism: Setaria italica
Source: MapMan bin assignment (PLAZA 5.0)

Genes assigned to this bin (1):
- Seita.3G335500

MapMan bin: Cell cycle organisation > DNA replication > preinitiation > MCM replicative DNA helicase complex > component MCM7
Identifier: 13.2.1.2.6
Parent bin: Cell cycle organisation > DNA replication > preinitiation > MCM replicative DNA helicase complex
